# Multi-process regulation > RAM (Regulation of Ace2 and Morphogenesis) signalling > scaffold component (FRY)

Organism: Triticum aestivum
Source: MapMan bin assignment (PLAZA 5.0)

Genes assigned to this bin (3):
- LOC123129198 (uncharacterized LOC123129198)
- LOC123139808 (uncharacterized LOC123139808)
- LOC123142817 (uncharacterized LOC123142817)

Identifier: 27.12.5
Parent bin: Multi-process regulation > RAM (Regulation of Ace2 and Morphogenesis) signalling
